XMP biosynthesis via de novo pathway in Xenorhabdus beddingii

Class: Purine metabolism. Proteins placed by automatic annotation (unreviewed entries).

Sub-pathway: XMP from IMP
Step 1 of 1: IMP dehydrogenase (EC 1.1.1.205). Genes: guaB (Xbed_02862, A0A1Y2SLA6)
  IMP + NAD(+) + H2O = XMP + NADH + H(+) [RHEA:11708]
